A KEGG organism pathway
Organism: Rathayibacter tanaceti (Prokaryotes > Bacteria > Actinomycetota > Rathayibacter)
The steps and any description are KEGG's general ones. This genome's genes are matched to them by orthology.
Only part of this genome's gene assignments is listed here.

## Genes
* GSU10_11610: NADP-dependent isocitrate dehydrogenase [K00031; EC 1.1.1.42]
* GSU10_14280: hydroxymethylglutaryl-CoA lyase [K01640; EC 4.1.3.4]
* GSU10_06310: AMP-binding protein [K01897; EC 6.2.1.3]
* GSU10_08100: AMP-binding protein [K01897; EC 6.2.1.3]
* GSU10_10815: AMP-binding protein [K01897; EC 6.2.1.3]
* GSU10_11680: AMP-binding protein [K01897; EC 6.2.1.3]
* nudC (GSU10_04810): NAD+ diphosphatase [K03426; EC 3.6.1.22]
* GSU10_01125: catalase [K03781; EC 1.11.1.6]

Name of this pathway: Peroxisome - Rathayibacter tanaceti
KEGG pathway rte04146
Class: Cellular Processes > Transport and catabolism

Peroxisomes are essential organelles that play a key role in redox signalling and lipid homeostasis. They contribute to many crucial metabolic processes such as fatty acid oxidation, biosynthesis of ether lipids and free radical detoxification. The biogenesis of peroxisomes starts with the early peroxins PEX3, PEX16 and PEX19 and proceeds via several steps. The import of membrane proteins into peroxisomes needs PEX19 for recognition, targeting and insertion via docking at PEX3. Matrix proteins in the cytosol are recognized by peroxisomal targeting signals (PTS) and transported to the docking complex at the peroxisomal membrane. Peroxisomes' deficiencies lead to severe and often fatal inherited peroxisomal disorders (PD). PDs are usually classified in two groups. The first group is disorders of peroxisome biogenesis which include Zellweger syndrome, and the second group is single peroxisomal enzyme deficiencies.
